Polypeptide chain elongation in Paenibacillus rhizophilus

Class: Protein biosynthesis. Proteins placed by automatic annotation (unreviewed entries).

Other members. Genes: efp (EH198_10815, A0A3N9P5Q4)
